A KEGG organism pathway
Organism: Microvirga sp. 17 mud 1-3 (Prokaryotes > Bacteria > Alphaproteobacteria > Microvirga)
Genes are placed on KEGG's reference pathway by orthology. The organism may not use every step.

## Reactions
  Trinitrotoluene => 4-Hydroxylamino-2,6-dinitrotoluene. Trinitrotoluene + 2 NADPH + 2 H+ <=> 4-Hydroxylamino-2,6-dinitrotoluene + 2 NADP+ + H2O (R08014, EC 1.-.-.-). Catalysed by N-ethylmaleimide reductase: C4E04_08345.
  Trinitrotoluene => 4-Hydroxylamino-2,6-dinitrotoluene. Trinitrotoluene + 2 NADH + 2 H+ <=> 4-Hydroxylamino-2,6-dinitrotoluene + 2 NAD+ + H2O (R08017, EC 1.-.-.-). Catalysed by N-ethylmaleimide reductase: C4E04_08345.
  Trinitrotoluene => 2-Hydroxylamino-4,6-dinitrotoluene. Trinitrotoluene + 2 NADH + 2 H+ <=> 2-Hydroxylamino-4,6-dinitrotoluene + 2 NAD+ + H2O (R08042, EC 1.-.-.-). Catalysed by N-ethylmaleimide reductase: C4E04_08345.

Name of this pathway: Nitrotoluene degradation - Microvirga sp. 17 mud 1-3
KEGG pathway miv00633
Class: Metabolism > Xenobiotics biodegradation and metabolism
